Phospholipid metabolism in Pseudochrobactrum saccharolyticum

Class: Lipid metabolism. Proteins placed by automatic annotation (unreviewed entries).

Member: acyl phosphate:glycerol-3-phosphate acyltransferase (EC 2.3.1.275). Genes: plsY (HNQ68_001392, A0A7W8EPQ7)
  an acyl phosphate + sn-glycerol 3-phosphate = a 1-acyl-sn-glycero-3-phosphate + phosphate [RHEA:34075]
Member: phosphate acyltransferase (EC 2.3.1.274). Genes: plsX (HNQ68_003338, A0A7W8EPN4)
  a fatty acyl-[ACP] + phosphate = an acyl phosphate + holo-[ACP] [RHEA:42292]
